IMP biosynthesis via salvage pathway in Flammeovirga pectinis

Class: Purine metabolism. Proteins placed by automatic annotation (unreviewed entries).

Sub-pathway: IMP from hypoxanthine
Step 1 of 1: hypoxanthine phosphoribosyltransferase (EC 2.4.2.8). Genes: hpt (EI427_03315, A0A3S9NZD0)
  IMP + diphosphate = hypoxanthine + 5-phospho-alpha-D-ribose 1-diphosphate [RHEA:17973]
  GMP + diphosphate = guanine + 5-phospho-alpha-D-ribose 1-diphosphate [RHEA:25424]
